Pyrimidine metabolism in Oncorhynchus tshawytscha
Subsystem of 74940 (GEMsforTrophicLevels), a genome-scale metabolic model of Oncorhynchus tshawytscha. It holds 81 reactions and 143 genes.

reaction | equation | compartment | EC | gene rule | PMID
HMR_4030 | ADP + CTP ⇌ ATP + CDP | mitochondria | 2.7.4.6 | LOC112223391 or ENSOTSG00005016165 or ENSOTSG00005017534 or LOC112225946 or nme4 or ENSOTSG00005021081 or ENSOTSG00005029591 or nme3 or nme2a or ENSOTSG00005030608 or LOC112258577 or ENSOTSG00005034244 | 132087
HMR_4670 | ADP + dCTP ⇌ ATP + dCDP | cytosol | 2.7.4.6 | LOC112223391 or ENSOTSG00005016165 or ENSOTSG00005017534 or LOC112225946 or nme4 or ENSOTSG00005021081 or ENSOTSG00005029591 or nme3 or nme2a or ENSOTSG00005030608 or LOC112258577 or ENSOTSG00005034244 | 11768308, 2546816, 2832402
HMR_4512 | ADP + dCDP ⇌ ATP + dCMP | cytosol | 2.7.4.14 | ENSOTSG00005000526 | 10462544, 11912132
HMR_4510 | dCMP + H2O → deoxycytidine + Pi | cytosol | 3.1.3.5 | LOC112256618 or ENSOTSG00005002530 or LOC112222910 or ENSOTSG00005005882 or LOC112222923 or LOC112261872 or nt5e or LOC112225831 or ENSOTSG00005029037 or ENSOTSG00005029224 or nt5c1aa or ENSOTSG00005032565 or LOC112262034 or LOC112223758 or ENSOTSG00005037822 or LOC112250019 or LOC112258644 | 11690631, 17405878, 6284244, 7999131
HMR_4513 | ATP + deoxycytidine → ADP + dCMP + H+ | cytosol | 2.7.1.74 | LOC112230494 or LOC112220161 | 12036920, 1657002, 213049, 8399394, 9342341, 9593124
HMR_4514 | deoxycytidine + H2O → deoxyuridine + NH3 | cytosol | 3.5.4.14 | LOC112221814 or LOC112216617 or LOC112237113 or LOC112254156 or ENSOTSG00005031601 | -
HMR_6623 | deoxyuridine + dGTP → dGDP + dUMP + H+ | cytosol | 2.7.1.21 | tk1 | 11812127
HMR_4642 | dUMP + H2O → deoxyuridine + Pi | cytosol | 3.1.3.- | ENSOTSG00005037822 | -
HMR_4644 | 5,10-methylene-THF + dUMP ⇌ dihydrofolate + dTMP | cytosol | 2.1.1.45 | ENSOTSG00005009365 | 15375535, 15992031, 34155, 3567221, 8621617
HMR_4056 | dTMP + H2O → Pi + thymidine | cytosol | 3.1.3.5, 3.1.3.35 | LOC112256618 or ENSOTSG00005002530 or LOC112222910 or ENSOTSG00005005882 or LOC112222923 or LOC112261872 or nt5e or LOC112225831 or ENSOTSG00005029037 or ENSOTSG00005029224 or nt5c1aa or ENSOTSG00005032565 or LOC112262034 or LOC112223758 or ENSOTSG00005037822 or LOC112250019 or LOC112258644 | 14235544, 15262124, 15990964
HMR_4485 | 2-deoxy-D-ribose-1-phosphate + thymine ⇌ Pi + thymidine | cytosol | 2.4.2.1, 2.4.2.4 | pnp4a or LOC112259848 or LOC121838629 or pnp4b or ENSOTSG00005022618 or LOC112260889 or LOC112214585 | 15262124, 15990964
HMR_4637 | ADP + dTDP ⇌ ATP + dTMP | cytosol | 2.7.4.12, 2.7.4.9 | ENSOTSG00005034461 or dtymk | 8845311
5,10-methylenetetrahydrofolate,NADPH:dUMP C-methyltransferase | 5,10-methylene-THF + dUMP + H+ + NADPH ⇌ dTMP + NADP+ + THF | cytosol | 2.1.1.148 | - | -
HMR_4675 | ATP + dUDP → ADP + dUTP | mitochondria | 2.7.4.6 | LOC112223391 or ENSOTSG00005016165 or ENSOTSG00005017534 or LOC112225946 or nme4 or ENSOTSG00005021081 or ENSOTSG00005029591 or nme3 or nme2a or ENSOTSG00005030608 or LOC112258577 or ENSOTSG00005034244 | 132087
HMR_4643 | dUTP + H2O → dUMP + H+ + PPi | mitochondria | 3.6.1.23, 3.6.1.19 | dut or itpa | 8631816
HMR_6621 | dUTP + H2O + oxidized thioredoxin ⇌ thioredoxin + UTP | mitochondria | 1.17.4.1 | ((LOC112226306 or ENSOTSG00005034342) and (LOC112257760 or LOC112228646) and rrm2b) or ((LOC112257760 or LOC112228646) and (txnb or ENSOTSG00005011756) and rrm2b) | 6997299, 8483833
Ribonucleoside-Diphosphate Reductase | thioredoxin + UTP ⇌ dUTP + H2O + oxidized thioredoxin | mitochondria | 1.17.4.1 | - | 6997299, 8483833
HMR_6615 | dADP + dTTP ⇌ dATP + dTDP | mitochondria | 2.7.4.6 | LOC112223391 or ENSOTSG00005016165 or ENSOTSG00005017534 or LOC112225946 or nme4 or ENSOTSG00005021081 or ENSOTSG00005029591 or nme3 or nme2a or ENSOTSG00005030608 or LOC112258577 or ENSOTSG00005034244 | 3026468
HMR_6612 | dADP + dTDP ⇌ dATP + dTMP | mitochondria | 2.7.4.9 | ENSOTSG00005034461 or dtymk | 8024690
HMR_4484 | dTMP + H2O → Pi + thymidine | mitochondria | 3.1.3.5, 3.1.3.35 | LOC112256618 or ENSOTSG00005002530 or LOC112222910 or ENSOTSG00005005882 or LOC112222923 or LOC112261872 or nt5e or LOC112225831 or ENSOTSG00005029037 or ENSOTSG00005029224 or nt5c1aa or ENSOTSG00005032565 or LOC112262034 or LOC112223758 or ENSOTSG00005037822 or LOC112250019 or LOC112258644 | 14235544, 15262124, 15990964
DTMP Kinase in Mitochondria | ATP + dTMP → ADP + dTDP | mitochondria | 2.7.4.12, 2.7.4.13, 2.7.4.9 | ENSOTSG00005034461 or dtymk | 17403938
HMR_6616 | dADP + dTTP ⇌ dATP + dTDP | nucleus | 2.7.4.6 | LOC112223391 or ENSOTSG00005016165 or ENSOTSG00005017534 or LOC112225946 or nme4 or ENSOTSG00005021081 or ENSOTSG00005029591 or nme3 or nme2a or ENSOTSG00005030608 or LOC112258577 or ENSOTSG00005034244 | 3026468
HMR_6613 | dADP + dTDP ⇌ dATP + dTMP | nucleus | 2.7.4.9 | ENSOTSG00005034461 or dtymk | 8024690
HMR_3793 | 2-methyl-3-oxopropanoate + alanine ⇌ D-3-amino-isobutanoate + pyruvate | mitochondria | 2.6.1.40 | agxt2 | 5773299
HMR_3931 | H+ + NADPH + oxidized thioredoxin → NADP+ + thioredoxin | cytosol | 1.8.1.9 | ENSOTSG00005000236 or ENSOTSG00005008681 or ENSOTSG00005018900 or ENSOTSG00005027110 or txnrd2.2 or LOC112262703 | 10462449, 11060283, 15110392
HMR_4008 | ADP + UDP ⇌ ATP + UMP | cytosol | 2.7.4.14, 2.7.4.4 | ENSOTSG00005000526 | 10462544, 11912132, 132087, 7581800, 8867780
HMR_3970 | H2O + UMP → Pi + uridine | cytosol | 3.1.3.5 | LOC112256618 or ENSOTSG00005002530 or LOC112222910 or ENSOTSG00005005882 or LOC112222923 or LOC112261872 or nt5e or LOC112225831 or ENSOTSG00005029037 or ENSOTSG00005029224 or nt5c1aa or ENSOTSG00005032565 or LOC112262034 or LOC112223758 or ENSOTSG00005037822 or LOC112250019 or LOC112258644 | -
HMR_3969 | ITP + uridine → H+ + IDP + UMP | cytosol | 2.7.1.48 | ENSOTSG00005008787 or LOC112251347 or LOC112230758 or ENSOTSG00005025879 or uck2b | -
HMR_4579 | Pi + uridine ⇌ ribose-1-phosphate + uracil | cytosol | 2.4.2.3 | upp1 or ENSOTSG00005020902 or LOC112225177 or LOC112234150 or ENSOTSG00005044723 | 8339277
HMR_4343 | PRPP + uracil → PPi + UMP | cytosol | 2.4.2.9 | LOC112229403 or ENSOTSG00005029004 or ENSOTSG00005045103 | -
HMR_4345 | 5,6-Dihydrouracil + NADP+ ⇌ H+ + NADPH + uracil | cytosol | 1.3.1.2 | dpydb or LOC112215544 | 15450176, 8429016
HMR_7744 | H2O + pseudouridine-5-phosphate ⇌ ribose-5-phosphate + uracil | cytosol | 4.2.1.70 | LOC112254884 | -
HMR_5299 | ATP + uridine → ADP + H+ + UMP | cytosol | 2.7.1.48 | uckl1a or ENSOTSG00005008787 or LOC112251347 or LOC112230758 or ENSOTSG00005025879 or uck2b or uckl1b | 11306702, 9923963
HMR_5352 | dUTP + uridine → dUDP + H+ + UMP | cytosol | 2.7.1.48 | uckl1a or ENSOTSG00005008787 or LOC112251347 or LOC112230758 or ENSOTSG00005025879 or uck2b or uckl1b | 11306702, 11494055, 64250, 9923963
HMR_4673 | ADP + dUTP ⇌ ATP + dUDP | cytosol | 2.7.4.6 | LOC112223391 or ENSOTSG00005016165 or ENSOTSG00005017534 or LOC112225946 or nme4 or ENSOTSG00005021081 or ENSOTSG00005029591 or nme3 or nme2a or ENSOTSG00005030608 or LOC112258577 or ENSOTSG00005034244 | 132087
HMR_4034 | 2 ATP + glutamine + H2O + HCO3- → 2 ADP + carbamoyl-phosphate + glutamate + 2 H+ + Pi | cytosol | 6.3.5.5 | ENSOTSG00005009006 or LOC112250349 or LOC112261904 | 2472341, 29209, 8089153
HMR_4050 | H+ + N-carbamoyl-L-aspartate + Pi ⇌ aspartate + carbamoyl-phosphate | cytosol | 2.1.3.2 | ENSOTSG00005009006 or LOC112250349 or LOC112261904 | 13319326, 29209
HMR_4036 | H+ + orotidine-5-phosphate → CO2 + UMP | cytosol | 4.1.1.23 | LOC112234138 or ENSOTSG00005031138 or LOC112225161 | 856170, 8631878, 9042911
HMR_4059 | H2O + UDP → H+ + Pi + UMP | endoplasmic reticulum | 3.6.1.5, 3.6.1.6 | LOC112215123 or entpd6 or ENSOTSG00005002245 or entpd5a or ENSOTSG00005004478 or LOC112222813 or LOC112231041 or LOC112228382 or LOC112261764 or entpd8 or ENSOTSG00005026746 or LOC112217833 or ENSOTSG00005031959 or LOC112219352 or LOC112250557 or entpd1 or ENSOTSG00005038924 or ENSOTSG00005043127 or entpd4 or LOC112263090 or ENSOTSG00005046509 | 10858452
HMR_4060 | H2O + UDP → H+ + Pi + UMP | extracellular | 3.6.1.5, 3.6.1.6 | LOC112215123 or entpd6 or ENSOTSG00005002245 or entpd5a or ENSOTSG00005004478 or LOC112222813 or LOC112231041 or LOC112228382 or LOC112261764 or entpd8 or ENSOTSG00005026746 or LOC112217833 or ENSOTSG00005031959 or LOC112219352 or LOC112250557 or entpd1 or ENSOTSG00005038924 or ENSOTSG00005043127 or entpd4 or LOC112263090 or ENSOTSG00005046509 | 10858452
HMR_4127 | H2O + UDP-glucose → glucose-1-phosphate + 2 H+ + UMP | cytosol | 3.6.1.8, 3.6.1.9, 3.6.1.45 | ENSOTSG00005000425 or ENSOTSG00005022285 or enpp1 or ENSOTSG00005032629 or LOC112217433 | 11579996, 11946484, 12429023, 12846830, 1315502, 2822037, 2848456, 3001038, 4403504, 7532398, 7860751, 8001561
HMR_4177 | CMP + H2O → cytidine + Pi | cytosol | 3.1.3.5 | LOC112256618 or ENSOTSG00005002530 or LOC112222910 or ENSOTSG00005005882 or LOC112222923 or LOC112261872 or nt5e or LOC112225831 or ENSOTSG00005029037 or ENSOTSG00005029224 or nt5c1aa or ENSOTSG00005032565 or LOC112262034 or LOC112223758 or ENSOTSG00005037822 or LOC112250019 or LOC112258644 | 7479738
HMR_4182 | cytidine + GTP → CMP + GDP + H+ | cytosol | 2.7.1.- | nol9 or LOC112240563 or fggy or fam20b or LOC112237811 | -
HMR_4580 | cytidine + H2O → NH3 + uridine | cytosol | 3.5.4.5 | LOC112221814 or LOC112216617 or LOC112237113 or LOC112254156 or ENSOTSG00005031601 or ENSOTSG00005042439 | 17066440, 17560270, 17640070, 17672864, 18306229
HMR_4676 | cytidine + dUTP → CMP + dUDP + H+ | cytosol | 2.7.1.48 | uckl1a or ENSOTSG00005008787 or LOC112251347 or LOC112230758 or ENSOTSG00005025879 or uck2b or uckl1b | 11306702, 9923963
HMR_4179 | CMP + H2O → cytidine + Pi | extracellular | 3.1.3.5 | LOC112256618 or ENSOTSG00005002530 or LOC112222910 or ENSOTSG00005005882 or LOC112222923 or LOC112261872 or nt5e or LOC112225831 or ENSOTSG00005029037 or ENSOTSG00005029224 or nt5c1aa or ENSOTSG00005032565 or LOC112262034 or LOC112223758 or ENSOTSG00005037822 or LOC112250019 or LOC112258644 | 7479738
HMR_4192 | CTP + H2O → CDP + H+ + Pi | extracellular | 3.6.1.5 | LOC112215123 or LOC112222813 or LOC112228382 or entpd8 or entpd1 | 15652174, 16752921, 17095758
HMR_4183 | CDP + H2O → CMP + H+ + Pi | extracellular | 3.6.1.5 | LOC112215123 or LOC112222813 or LOC112228382 or entpd8 or entpd1 | 15652174, 16752921, 17095758
HMR_4210 | H+ + PEP + UDP → pyruvate + UTP | cytosol | 2.7.1.40 | ENSOTSG00005011242 or ENSOTSG00005014432 or LOC112247851 or ENSOTSG00005029363 or ENSOTSG00005035527 or ENSOTSG00005038215 or ENSOTSG00005040762 | 1009117, 7154942
HMR_6627 | dTDP + H+ + PEP ⇌ dTTP + pyruvate | cytosol | 2.7.1.40 | ENSOTSG00005011242 or ENSOTSG00005014432 or LOC112247851 or ENSOTSG00005029363 or ENSOTSG00005035527 or ENSOTSG00005038215 or ENSOTSG00005040762 | 8967971, 10585400
HMR_6614 | dADP + dTTP ⇌ dATP + dTDP | cytosol | 2.7.4.6 | LOC112223391 or ENSOTSG00005016165 or ENSOTSG00005017534 or LOC112225946 or nme4 or ENSOTSG00005021081 or ENSOTSG00005029591 or nme3 or nme2a or ENSOTSG00005030608 or LOC112258577 or ENSOTSG00005034244 | 3026468
HMR_4635 | ADP + dTTP ⇌ ATP + dTDP | cytosol | 2.7.4.6 | LOC112223391 or ENSOTSG00005016165 or ENSOTSG00005017534 or LOC112225946 or nme4 or ENSOTSG00005021081 or ENSOTSG00005029591 or nme3 or nme2a or ENSOTSG00005030608 or LOC112258577 or ENSOTSG00005034244 | 132087
HMR_4006 | ADP + UTP ⇌ ATP + UDP | cytosol | 2.7.4.6 | LOC112223391 or ENSOTSG00005016165 or ENSOTSG00005017534 or LOC112225946 or nme4 or ENSOTSG00005021081 or ENSOTSG00005029591 or nme3 or nme2a or ENSOTSG00005030608 or LOC112258577 or ENSOTSG00005034244 | 132087
HMR_4032 | ATP + NH3 + UTP → ADP + CTP + H+ + Pi | cytosol | 6.3.4.2 | ENSOTSG00005019678 | 10064135, 7695960, 8365402, 932036
HMR_4028 | ADP + CTP ⇌ ATP + CDP | cytosol | 2.7.4.6 | LOC112223391 or ENSOTSG00005016165 or ENSOTSG00005017534 or LOC112225946 or nme4 or ENSOTSG00005021081 or ENSOTSG00005029591 or nme3 or nme2a or ENSOTSG00005030608 or LOC112258577 or ENSOTSG00005034244 | 132087
HMR_4194 | ATP + glutamine + H2O + UTP → ADP + CTP + glutamate + 2 H+ + Pi | cytosol | 6.3.4.2 | ENSOTSG00005019678 | 16820675, 932036
HMR_4211 | H2O + UTP → H+ + PPi + UMP | extracellular | 3.6.1.19 | itpa | 15652174, 16752921, 17095758
HMR_4346 | 5,6-Dihydrouracil + H2O → 3-ureidopropionate + H+ | cytosol | 3.5.2.2 | LOC112231057 or ENSOTSG00005008657 or ENSOTSG00005019516 or ENSOTSG00005036294 or dpys or LOC112248438 or LOC112258107 or dpysl3 | 2827580
HMR_4470 | H+ + NADH + thymine → dihydrothymine + NAD+ | cytosol | 1.3.1.2 | dpydb or LOC112215544 | 1260500, 8615641
HMR_4736 | dihydrothymine + H2O → 3-ureidoisobutyrate + H+ | cytosol | 3.5.2.2 | dpys | 17065093
HMR_4819 | 3-ureidoisobutyrate + H+ + H2O → CO2 + D-3-amino-isobutanoate + NH3 | cytosol | 3.5.1.6 | upb1 | 10542323, 3678231
Beta-Ureidopropionase (D-3-Amino-Isobutanoate Forming) | 3-ureidoisobutyrate + 2 H+ + H2O → CO2 + D-3-amino-isobutanoate + NH4+ | cytosol | 3.5.1.6 | upb1 | 11508704, 5773299
HMR_4471 | H+ + NADH + thymine → dihydrothymine + NAD+ | mitochondria | 1.3.1.2 | dpydb or LOC112215544 | 1260500, 8615641
HMR_4472 | H+ + NADPH + thymine → dihydrothymine + NADP+ | cytosol | 1.3.1.2 | dpydb or LOC112215544 | 15450176
HMR_4577 | orotidine-5-phosphate + PPi ⇌ orotate + PRPP | cytosol | 2.4.2.10 | LOC112234138 or ENSOTSG00005031138 or LOC112225161 | 6338005
HMR_4575 | (S)-dihydroorotate [cytosol] + ubiquinone [mitochondria] ⇌ orotate [cytosol] + ubiquinol [mitochondria] | several | 1.3.5.2, 1.3.1.14 | LOC112249129 or ENSOTSG00005023533 or ENSOTSG00005043185 | 184741, 199900, 216313, 2540819, 3733756, 6186531, 7196415, 8925840, 9179295
HMR_4608 | (S)-dihydroorotate + H2O ⇌ H+ + N-carbamoyl-L-aspartate | cytosol | 3.5.2.3 | ENSOTSG00005009006 or LOC112250349 or LOC112261904 | 2903106, 4831620
HMR_4672 | dCTP + H2O → dUTP + NH3 | cytosol | 3.5.4.13 | - | -
DUTP Diphosphatase | dUTP + H2O → dUMP + H+ + PPi | cytosol | 3.6.1.-, 3.6.1.23, 3.6.1.9 | - | -
HMR_5415 | dADP + H2O + mitooxidized thioredoxin → ADP + mitothioredoxin | mitochondria | 1.17.4.1 | ((LOC112226306 or ENSOTSG00005034342) and (LOC112257760 or LOC112228646) and rrm2b) or ((LOC112257760 or LOC112228646) and (txnb or ENSOTSG00005011756) and rrm2b) | 5553404, 5671058
HMR_5417 | H+ + mitooxidized thioredoxin + NADPH → mitothioredoxin + NADP+ | mitochondria | 1.8.1.9 | ENSOTSG00005000236 or ENSOTSG00005008681 or ENSOTSG00005018900 or ENSOTSG00005027110 or txnrd2.2 or LOC112262703 | 5553404, 5671058
HMR_6622 | thioredoxin + UTP → dUTP + H2O + oxidized thioredoxin | nucleus | 1.17.4.1 | ((LOC112226306 or ENSOTSG00005034342) and (LOC112257760 or LOC112228646) and rrm2b) or ((LOC112257760 or LOC112228646) and (txnb or ENSOTSG00005011756) and rrm2b) | 6997299, 8483833
HMR_6624 | deoxyuridine + dGTP → dGDP + dUMP + H+ | mitochondria | 2.7.1.21 | LOC112249093 or LOC112263531 or ENSOTSG00005041409 | 11812127
HMR_5416 | dGDP + H2O + mitooxidized thioredoxin → GDP + mitothioredoxin | mitochondria | 1.17.4.1 | ((LOC112226306 or ENSOTSG00005034342) and (LOC112257760 or LOC112228646) and rrm2b) or ((LOC112257760 or LOC112228646) and (txnb or ENSOTSG00005011756) and rrm2b) | 5553404, 5671058
HMR_8072 | 2-deoxy-D-ribose-1-phosphate + H2O → deoxyribose + Pi | cytosol | - | - | -
HMR_8637 | cytosine + H2O → NH3 + uracil | cytosol | - | - | -
2-Deoxyguanosine 5-Triphosphate Pyrophosphohydrolase | H2O + dGTP ⇌ H+ + PPi + dGMP | extracellular | 3.6.1.19 | itpa | 15652174, 16752921, 17095758
DTTP Nucleotidohydrolase | H2O + dTTP ⇌ H+ + Pi + dTDP | extracellular | 3.6.1.39 | LOC112215123 or LOC112222813 or LOC112228382 or entpd8 or entpd1 | 1320895, 6097526, 6297538
DTDP Diphosphohydrolase | H2O + dTDP ⇌ H+ + Pi + dTMP | extracellular | 3.6.1.5 | LOC112215123 or LOC112222813 or LOC112228382 or entpd8 or entpd1 | 15652174, 16752921, 17095758
ATP:pseudouridine 5'-phosphotransferase | ATP + Pseudouridine ⇌ ADP + pseudouridine-5-phosphate | cytosol | 2.7.1.83 | - | -
3-hydroxypropionate:NADP+ oxidoreductase | NADP+ + hydracrylate ⇌ H+ + NADPH + 3-oxopropanoate | cytosol | 1.1.1.298, 1.1.1.- | - | -

Genes: LOC112223391, ENSOTSG00005016165, ENSOTSG00005017534, LOC112225946, nme4, ENSOTSG00005021081, ENSOTSG00005029591, nme3, nme2a, ENSOTSG00005030608, LOC112258577, ENSOTSG00005034244, agxt2, ENSOTSG00005000236, ENSOTSG00005008681, ENSOTSG00005018900, ENSOTSG00005027110, txnrd2.2, LOC112262703, ENSOTSG00005008787, LOC112251347, LOC112230758, ENSOTSG00005025879, uck2b, LOC112256618, ENSOTSG00005002530, LOC112222910, ENSOTSG00005005882, LOC112222923, LOC112261872, nt5e, LOC112225831, ENSOTSG00005029037, ENSOTSG00005029224, nt5c1aa, ENSOTSG00005032565, LOC112262034, LOC112223758, ENSOTSG00005037822, LOC112250019, LOC112258644, ENSOTSG00005000526, ENSOTSG00005019678, ENSOTSG00005009006, LOC112250349, LOC112261904, LOC112234138, ENSOTSG00005031138, LOC112225161, LOC112215123, entpd6, ENSOTSG00005002245, entpd5a, ENSOTSG00005004478, LOC112222813, LOC112231041, LOC112228382, LOC112261764, entpd8, ENSOTSG00005026746, LOC112217833, ENSOTSG00005031959, LOC112219352, LOC112250557, entpd1, ENSOTSG00005038924, ENSOTSG00005043127, entpd4, LOC112263090, ENSOTSG00005046509, ENSOTSG00005000425, ENSOTSG00005022285, enpp1, ENSOTSG00005032629, LOC112217433, nol9, LOC112240563, fggy, fam20b, LOC112237811, ENSOTSG00005011242, ENSOTSG00005014432, LOC112247851, ENSOTSG00005029363, ENSOTSG00005035527, ENSOTSG00005038215, ENSOTSG00005040762, itpa, LOC112229403, ENSOTSG00005029004, ENSOTSG00005045103, dpydb, LOC112215544, LOC112231057, ENSOTSG00005008657, ENSOTSG00005019516, ENSOTSG00005036294, dpys, LOC112248438, LOC112258107, dpysl3, pnp4a, LOC112259848, LOC121838629, pnp4b, ENSOTSG00005022618, LOC112260889, LOC112214585, LOC112230494, LOC112220161, LOC112221814, LOC112216617, LOC112237113, LOC112254156, ENSOTSG00005031601, upp1, ENSOTSG00005020902, LOC112225177, LOC112234150, ENSOTSG00005044723, ENSOTSG00005042439, LOC112249129, ENSOTSG00005023533, ENSOTSG00005043185, ENSOTSG00005034461, dtymk, dut, ENSOTSG00005009365, uckl1a, uckl1b, upb1, LOC112226306, ENSOTSG00005034342, LOC112257760, LOC112228646, rrm2b, txnb, ENSOTSG00005011756, tk1, LOC112249093, LOC112263531, ENSOTSG00005041409, LOC112254884